# Fatty acid biosynthesis - Zunongwangia profunda
KEGG pathway zpr00061
Organism: Zunongwangia profunda (Prokaryotes > Bacteria > Bacteroidota > Zunongwangia)
The steps and any description are KEGG's general ones. This genome's genes are matched to them by orthology.
Class: Metabolism > Lipid metabolism

Fatty acid biosynthesis, elongation (module M00083, complete in this genome)
(1) Acetyl-[acyl-carrier protein] + Malonyl-[acyl-carrier protein] => Acetoacetyl-[acp]. Acetyl-[acyl-carrier protein] + Malonyl-[acyl-carrier protein] <=> Acetoacetyl-[acp] + CO2 + Acyl-carrier protein (R04355, EC 2.3.1.179, 2.3.1.41). Catalysed by 3-oxoacyl-[acyl-carrier-protein] synthase I: ZPR_2771; 3-oxoacyl-[acyl-carrier-protein] synthase II: ZPR_0279, ZPR_4500, ZPR_2768.
(2) Acetoacetyl-[acp] <=> (3R)-3-Hydroxybutanoyl-[acyl-carrier protein]. (3R)-3-Hydroxybutanoyl-[acyl-carrier protein] + NADP+ <=> Acetoacetyl-[acp] + NADPH + H+ (R04533, EC 1.1.1.100). Catalysed by 3-oxoacyl-[acyl-carrier protein] reductase: ZPR_2775, ZPR_2378, ZPR_2616.
(3) (3R)-3-Hydroxybutanoyl-[acyl-carrier protein] <=> But-2-enoyl-[acyl-carrier protein]. (3R)-3-Hydroxybutanoyl-[acyl-carrier protein] <=> But-2-enoyl-[acyl-carrier protein] + H2O (R04428, EC 4.2.1.59). Catalysed by 3-hydroxyacyl-[acyl-carrier-protein] dehydratase: ZPR_2764; UDP-3-O-[3-hydroxymyristoyl] N-acetylglucosamine deacetylase / 3-hydroxyacyl-[acyl-carrier-protein] dehydratase: ZPR_2365.
(4) But-2-enoyl-[acyl-carrier protein] <=> Butyryl-[acp]. Butyryl-[acp] + NAD+ <=> But-2-enoyl-[acyl-carrier protein] + NADH + H+ (R04429, EC 1.3.1.9). Catalysed by enoyl-[acyl-carrier protein] reductase I: ZPR_3242; enoyl-[acyl-carrier protein] reductase II: ZPR_2920. Alternatively: Butyryl-[acp] + NADP+ <=> But-2-enoyl-[acyl-carrier protein] + NADPH + H+ (R04430, EC 1.3.1.10). Catalysed by enoyl-[acyl-carrier protein] reductase I: ZPR_3242.
(5) Butyryl-[acp] + Malonyl-[acyl-carrier protein] => 3-Oxohexanoyl-[acp]. Butyryl-[acp] + Malonyl-[acyl-carrier protein] <=> 3-Oxohexanoyl-[acp] + CO2 + Acyl-carrier protein (R04952, EC 2.3.1.179, 2.3.1.41). Catalysed by 3-oxoacyl-[acyl-carrier-protein] synthase I: ZPR_2771; 3-oxoacyl-[acyl-carrier-protein] synthase II: ZPR_0279, ZPR_4500, ZPR_2768.
(6) 3-Oxohexanoyl-[acp] <=> (3R)-3-Hydroxyhexanoyl-[acyl-carrier protein]. (3R)-3-Hydroxyhexanoyl-[acyl-carrier protein] + NADP+ <=> 3-Oxohexanoyl-[acp] + NADPH + H+ (R04953, EC 1.1.1.100). Catalysed by 3-oxoacyl-[acyl-carrier protein] reductase: ZPR_2775, ZPR_2378, ZPR_2616.
(7) (3R)-3-Hydroxyhexanoyl-[acyl-carrier protein] <=> trans-Hex-2-enoyl-[acp]. (3R)-3-Hydroxyhexanoyl-[acyl-carrier protein] <=> trans-Hex-2-enoyl-[acp] + H2O (R04954, EC 4.2.1.59). Catalysed by 3-hydroxyacyl-[acyl-carrier-protein] dehydratase: ZPR_2764; UDP-3-O-[3-hydroxymyristoyl] N-acetylglucosamine deacetylase / 3-hydroxyacyl-[acyl-carrier-protein] dehydratase: ZPR_2365.
(8) trans-Hex-2-enoyl-[acp] <=> Hexanoyl-[acp]. Hexanoyl-[acp] + NAD+ <=> trans-Hex-2-enoyl-[acp] + NADH + H+ (R04955, EC 1.3.1.9). Catalysed by enoyl-[acyl-carrier protein] reductase I: ZPR_3242; enoyl-[acyl-carrier protein] reductase II: ZPR_2920. Alternatively: Hexanoyl-[acp] + NADP+ <=> trans-Hex-2-enoyl-[acp] + NADPH + H+ (R04956, EC 1.3.1.10). Catalysed by enoyl-[acyl-carrier protein] reductase I: ZPR_3242.
(9) Hexanoyl-[acp] + Malonyl-[acyl-carrier protein] => 3-Oxooctanoyl-[acp]. Hexanoyl-[acp] + Malonyl-[acyl-carrier protein] <=> 3-Oxooctanoyl-[acp] + CO2 + Acyl-carrier protein (R04957, EC 2.3.1.179, 2.3.1.41). Catalysed by 3-oxoacyl-[acyl-carrier-protein] synthase I: ZPR_2771; 3-oxoacyl-[acyl-carrier-protein] synthase II: ZPR_0279, ZPR_4500, ZPR_2768.
(10) 3-Oxooctanoyl-[acp] <=> (3R)-3-Hydroxyoctanoyl-[acyl-carrier protein]. (3R)-3-Hydroxyoctanoyl-[acyl-carrier protein] + NADP+ <=> 3-Oxooctanoyl-[acp] + NADPH + H+ (R04536, EC 1.1.1.100). Catalysed by 3-oxoacyl-[acyl-carrier protein] reductase: ZPR_2775, ZPR_2378, ZPR_2616.
(11) (3R)-3-Hydroxyoctanoyl-[acyl-carrier protein] <=> trans-Oct-2-enoyl-[acp]. (3R)-3-Hydroxyoctanoyl-[acyl-carrier protein] <=> trans-Oct-2-enoyl-[acp] + H2O (R04537, EC 4.2.1.59). Catalysed by 3-hydroxyacyl-[acyl-carrier-protein] dehydratase: ZPR_2764; UDP-3-O-[3-hydroxymyristoyl] N-acetylglucosamine deacetylase / 3-hydroxyacyl-[acyl-carrier-protein] dehydratase: ZPR_2365.
(12) trans-Oct-2-enoyl-[acp] <=> Octanoyl-[acp]. Octanoyl-[acp] + NAD+ <=> trans-Oct-2-enoyl-[acp] + NADH + H+ (R04958, EC 1.3.1.9). Catalysed by enoyl-[acyl-carrier protein] reductase I: ZPR_3242; enoyl-[acyl-carrier protein] reductase II: ZPR_2920. Alternatively: Octanoyl-[acp] + NADP+ <=> trans-Oct-2-enoyl-[acp] + NADPH + H+ (R04959, EC 1.3.1.10). Catalysed by enoyl-[acyl-carrier protein] reductase I: ZPR_3242.
(13) Octanoyl-[acp] + Malonyl-[acyl-carrier protein] => 3-Oxodecanoyl-[acp]. Octanoyl-[acp] + Malonyl-[acyl-carrier protein] <=> 3-Oxodecanoyl-[acp] + CO2 + Acyl-carrier protein (R04960, EC 2.3.1.179, 2.3.1.41). Catalysed by 3-oxoacyl-[acyl-carrier-protein] synthase I: ZPR_2771; 3-oxoacyl-[acyl-carrier-protein] synthase II: ZPR_0279, ZPR_4500, ZPR_2768.
(14) 3-Oxodecanoyl-[acp] <=> (3R)-3-Hydroxydecanoyl-[acyl-carrier protein]. (3R)-3-Hydroxydecanoyl-[acyl-carrier protein] + NADP+ <=> 3-Oxodecanoyl-[acp] + NADPH (R04534, EC 1.1.1.100). Catalysed by 3-oxoacyl-[acyl-carrier protein] reductase: ZPR_2775, ZPR_2378, ZPR_2616.
(15) (3R)-3-Hydroxydecanoyl-[acyl-carrier protein] <=> trans-Dec-2-enoyl-[acp]. (3R)-3-Hydroxydecanoyl-[acyl-carrier protein] <=> trans-Dec-2-enoyl-[acp] + H2O (R04535, EC 4.2.1.59). Catalysed by 3-hydroxyacyl-[acyl-carrier-protein] dehydratase: ZPR_2764; UDP-3-O-[3-hydroxymyristoyl] N-acetylglucosamine deacetylase / 3-hydroxyacyl-[acyl-carrier-protein] dehydratase: ZPR_2365.
(16) trans-Dec-2-enoyl-[acp] <=> Decanoyl-[acp]. Decanoyl-[acp] + NAD+ <=> trans-Dec-2-enoyl-[acp] + NADH + H+ (R04961, EC 1.3.1.9). Catalysed by enoyl-[acyl-carrier protein] reductase I: ZPR_3242; enoyl-[acyl-carrier protein] reductase II: ZPR_2920. Alternatively: Decanoyl-[acp] + NADP+ <=> trans-Dec-2-enoyl-[acp] + NADPH + H+ (R04962, EC 1.3.1.10). Catalysed by enoyl-[acyl-carrier protein] reductase I: ZPR_3242.
(17) Decanoyl-[acp] + Malonyl-[acyl-carrier protein] => 3-Oxododecanoyl-[acp]. Decanoyl-[acp] + Malonyl-[acyl-carrier protein] <=> 3-Oxododecanoyl-[acp] + CO2 + Acyl-carrier protein (R04963, EC 2.3.1.179, 2.3.1.41). Catalysed by 3-oxoacyl-[acyl-carrier-protein] synthase I: ZPR_2771; 3-oxoacyl-[acyl-carrier-protein] synthase II: ZPR_0279, ZPR_4500, ZPR_2768.
(18) 3-Oxododecanoyl-[acp] <=> (3R)-3-Hydroxydodecanoyl-[acyl-carrier protein]. (3R)-3-Hydroxydodecanoyl-[acyl-carrier protein] + NADP+ <=> 3-Oxododecanoyl-[acp] + NADPH + H+ (R04964, EC 1.1.1.100). Catalysed by 3-oxoacyl-[acyl-carrier protein] reductase: ZPR_2775, ZPR_2378, ZPR_2616.
(19) (3R)-3-Hydroxydodecanoyl-[acyl-carrier protein] <=> trans-Dodec-2-enoyl-[acp]. (3R)-3-Hydroxydodecanoyl-[acyl-carrier protein] <=> trans-Dodec-2-enoyl-[acp] + H2O (R04965, EC 4.2.1.59). Catalysed by 3-hydroxyacyl-[acyl-carrier-protein] dehydratase: ZPR_2764; UDP-3-O-[3-hydroxymyristoyl] N-acetylglucosamine deacetylase / 3-hydroxyacyl-[acyl-carrier-protein] dehydratase: ZPR_2365.
(20) trans-Dodec-2-enoyl-[acp] <=> Dodecanoyl-[acyl-carrier protein]. Dodecanoyl-[acyl-carrier protein] + NAD+ <=> trans-Dodec-2-enoyl-[acp] + NADH + H+ (R04724, EC 1.3.1.9). Catalysed by enoyl-[acyl-carrier protein] reductase I: ZPR_3242; enoyl-[acyl-carrier protein] reductase II: ZPR_2920. Alternatively: Dodecanoyl-[acyl-carrier protein] + NADP+ <=> trans-Dodec-2-enoyl-[acp] + NADPH + H+ (R04725, EC 1.3.1.10). Catalysed by enoyl-[acyl-carrier protein] reductase I: ZPR_3242.
(21) Dodecanoyl-[acyl-carrier protein] + Malonyl-[acyl-carrier protein] => 3-Oxotetradecanoyl-[acp]. Dodecanoyl-[acyl-carrier protein] + Malonyl-[acyl-carrier protein] <=> 3-Oxotetradecanoyl-[acp] + CO2 + Acyl-carrier protein (R04726, EC 2.3.1.179, 2.3.1.41). Catalysed by 3-oxoacyl-[acyl-carrier-protein] synthase I: ZPR_2771; 3-oxoacyl-[acyl-carrier-protein] synthase II: ZPR_0279, ZPR_4500, ZPR_2768.
(22) 3-Oxotetradecanoyl-[acp] <=> (3R)-3-Hydroxytetradecanoyl-[acyl-carrier protein]. (3R)-3-Hydroxytetradecanoyl-[acyl-carrier protein] + NADP+ <=> 3-Oxotetradecanoyl-[acp] + NADPH + H+ (R04566, EC 1.1.1.100). Catalysed by 3-oxoacyl-[acyl-carrier protein] reductase: ZPR_2775, ZPR_2378, ZPR_2616.
(23) (3R)-3-Hydroxytetradecanoyl-[acyl-carrier protein] <=> trans-Tetradec-2-enoyl-[acp]. (3R)-3-Hydroxytetradecanoyl-[acyl-carrier protein] <=> trans-Tetradec-2-enoyl-[acp] + H2O (R04568, EC 4.2.1.59). Catalysed by 3-hydroxyacyl-[acyl-carrier-protein] dehydratase: ZPR_2764; UDP-3-O-[3-hydroxymyristoyl] N-acetylglucosamine deacetylase / 3-hydroxyacyl-[acyl-carrier-protein] dehydratase: ZPR_2365.
(24) trans-Tetradec-2-enoyl-[acp] <=> Tetradecanoyl-[acp]. Tetradecanoyl-[acp] + NAD+ <=> trans-Tetradec-2-enoyl-[acp] + NADH + H+ (R04966, EC 1.3.1.9). Catalysed by enoyl-[acyl-carrier protein] reductase I: ZPR_3242; enoyl-[acyl-carrier protein] reductase II: ZPR_2920. Alternatively: Tetradecanoyl-[acp] + NADP+ <=> trans-Tetradec-2-enoyl-[acp] + NADPH + H+ (R04967, EC 1.3.1.10). Catalysed by enoyl-[acyl-carrier protein] reductase I: ZPR_3242.
(25) Tetradecanoyl-[acp] + Malonyl-[acyl-carrier protein] => 3-Oxohexadecanoyl-[acp]. Tetradecanoyl-[acp] + Malonyl-[acyl-carrier protein] <=> 3-Oxohexadecanoyl-[acp] + CO2 + Acyl-carrier protein (R04968, EC 2.3.1.179, 2.3.1.41). Catalysed by 3-oxoacyl-[acyl-carrier-protein] synthase I: ZPR_2771; 3-oxoacyl-[acyl-carrier-protein] synthase II: ZPR_0279, ZPR_4500, ZPR_2768.
(26) 3-Oxohexadecanoyl-[acp] <=> (3R)-3-Hydroxypalmitoyl-[acyl-carrier protein]. (3R)-3-Hydroxypalmitoyl-[acyl-carrier protein] + NADP+ <=> 3-Oxohexadecanoyl-[acp] + NADPH + H+ (R04543, EC 1.1.1.100). Catalysed by 3-oxoacyl-[acyl-carrier protein] reductase: ZPR_2775, ZPR_2378, ZPR_2616.
(27) (3R)-3-Hydroxypalmitoyl-[acyl-carrier protein] <=> trans-Hexadec-2-enoyl-[acp]. (3R)-3-Hydroxypalmitoyl-[acyl-carrier protein] <=> trans-Hexadec-2-enoyl-[acp] + H2O (R04544, EC 4.2.1.59). Catalysed by 3-hydroxyacyl-[acyl-carrier-protein] dehydratase: ZPR_2764; UDP-3-O-[3-hydroxymyristoyl] N-acetylglucosamine deacetylase / 3-hydroxyacyl-[acyl-carrier-protein] dehydratase: ZPR_2365.
(28) trans-Hexadec-2-enoyl-[acp] <=> Hexadecanoyl-[acp]. Hexadecanoyl-[acp] + NAD+ <=> trans-Hexadec-2-enoyl-[acp] + NADH + H+ (R04969, EC 1.3.1.9). Catalysed by enoyl-[acyl-carrier protein] reductase I: ZPR_3242; enoyl-[acyl-carrier protein] reductase II: ZPR_2920. Alternatively: Hexadecanoyl-[acp] + NADP+ <=> trans-Hexadec-2-enoyl-[acp] + NADPH + H+ (R04970, EC 1.3.1.10). Catalysed by enoyl-[acyl-carrier protein] reductase I: ZPR_3242.

Fatty acid biosynthesis, initiation (module M00082, complete in this genome)
(1) Acetyl-CoA <=> Malonyl-CoA. ATP + Acetyl-CoA + HCO3- <=> ADP + Orthophosphate + Malonyl-CoA (R00742, EC 6.4.1.2). Catalysed by acetyl-CoA carboxylase, biotin carboxylase subunit: ZPR_4620; acetyl-CoA carboxylase carboxyl transferase subunit alpha: ZPR_0896; acetyl-CoA carboxylase carboxyl transferase subunit beta: ZPR_0931; acetyl-CoA carboxylase biotin carboxyl carrier protein: ZPR_4621.
(2) Malonyl-CoA => Malonyl-[acyl-carrier protein]. Malonyl-CoA + Acyl-carrier protein <=> CoA + Malonyl-[acyl-carrier protein] (R01626, EC 2.3.1.39). Catalysed by [acyl-carrier-protein] S-malonyltransferase: ZPR_3677.
(3) From the substrate of step 1: Acetyl-CoA => Acetyl-[acyl-carrier protein]. Reaction R01624. No gene is listed for this step.
(4) Acetyl-[acyl-carrier protein] + Malonyl-[acyl-carrier protein] => Acetoacetyl-[acp]. Reaction R04355 (ZPR_2771, ZPR_0279, ZPR_4500, ZPR_2768), as in step 1 of module M00083.
- Alternative to steps 3-4: Acetyl-CoA + Malonyl-[acyl-carrier protein] => Acetoacetyl-[acp]. Acetyl-CoA + Malonyl-[acyl-carrier protein] <=> Acetoacetyl-[acp] + CoA + CO2 (R10707, EC 2.3.1.180). Catalysed by 3-oxoacyl-[acyl-carrier-protein] synthase III: ZPR_4622, ZPR_3911, ZPR_1195.

Further reactions
- Hexadecanoic acid => Palmitoyl-CoA. ATP + Hexadecanoic acid + CoA <=> AMP + Palmitoyl-CoA + Diphosphate (R01280, EC 6.2.1.3). Catalysed by long-chain-fatty-acid---CoA ligase: ZPR_2471.
- Acyl-[acyl-carrier protein] + Malonyl-[acyl-carrier protein] => 3-Oxoacyl-[acyl-carrier protein]. Acyl-[acyl-carrier protein] + Malonyl-[acyl-carrier protein] <=> 3-Oxoacyl-[acyl-carrier protein] + CO2 + Acyl-carrier protein (R02768, EC 2.3.1.179, 2.3.1.41). Catalysed by 3-oxoacyl-[acyl-carrier-protein] synthase I: ZPR_2771; 3-oxoacyl-[acyl-carrier-protein] synthase II: ZPR_0279, ZPR_4500, ZPR_2768.
- 3-Oxoacyl-[acyl-carrier protein] <=> (3R)-3-Hydroxyacyl-[acyl-carrier protein]. (3R)-3-Hydroxyacyl-[acyl-carrier protein] + NADP+ <=> 3-Oxoacyl-[acyl-carrier protein] + NADPH + H+ (R02767, EC 1.1.1.100). Catalysed by 3-oxoacyl-[acyl-carrier protein] reductase: ZPR_2775, ZPR_2378, ZPR_2616.
- (3R)-3-Hydroxyacyl-[acyl-carrier protein] <=> trans-2,3-Dehydroacyl-[acyl-carrier protein]. (3R)-3-Hydroxyacyl-[acyl-carrier protein] <=> trans-2,3-Dehydroacyl-[acyl-carrier protein] + H2O (R10208, EC 4.2.1.59). Catalysed by 3-hydroxyacyl-[acyl-carrier-protein] dehydratase: ZPR_2764; UDP-3-O-[3-hydroxymyristoyl] N-acetylglucosamine deacetylase / 3-hydroxyacyl-[acyl-carrier-protein] dehydratase: ZPR_2365.
- trans-2,3-Dehydroacyl-[acyl-carrier protein] <=> Acyl-[acyl-carrier protein]. Acyl-[acyl-carrier protein] + NAD+ <=> trans-2,3-Dehydroacyl-[acyl-carrier protein] + NADH + H+ (R01403, EC 1.3.1.9). Catalysed by enoyl-[acyl-carrier protein] reductase I: ZPR_3242; enoyl-[acyl-carrier protein] reductase II: ZPR_2920.
- trans-2,3-Dehydroacyl-[acyl-carrier protein] <=> Acyl-[acyl-carrier protein]. Acyl-[acyl-carrier protein] + NADP+ <=> trans-2,3-Dehydroacyl-[acyl-carrier protein] + NADPH + H+ (R01404, EC 1.3.1.10). Catalysed by enoyl-[acyl-carrier protein] reductase I: ZPR_3242.
- Hexadecanoyl-[acp] + Malonyl-[acyl-carrier protein] => 3-Oxostearoyl-[acp]. Hexadecanoyl-[acp] + Malonyl-[acyl-carrier protein] <=> 3-Oxostearoyl-[acp] + Acyl-carrier protein + CO2 (R07762, EC 2.3.1.179, 2.3.1.41). Catalysed by 3-oxoacyl-[acyl-carrier-protein] synthase I: ZPR_2771; 3-oxoacyl-[acyl-carrier-protein] synthase II: ZPR_0279, ZPR_4500, ZPR_2768.
- 3-Oxostearoyl-[acp] <=> (3R)-3-Hydroxyoctadecanoyl-[acyl-carrier protein]. 3-Oxostearoyl-[acp] + NADPH + H+ <=> (3R)-3-Hydroxyoctadecanoyl-[acyl-carrier protein] + NADP+ (R07763, EC 1.1.1.100). Catalysed by 3-oxoacyl-[acyl-carrier protein] reductase: ZPR_2775, ZPR_2378, ZPR_2616.
- (3R)-3-Hydroxyoctadecanoyl-[acyl-carrier protein] <=> (2E)-Octadecenoyl-[acp]. (3R)-3-Hydroxyoctadecanoyl-[acyl-carrier protein] <=> (2E)-Octadecenoyl-[acp] + H2O (R07764, EC 2.3.1.-, 4.2.1.-). Catalysed by 3-hydroxyacyl-[acyl-carrier-protein] dehydratase: ZPR_2764.
- (2E)-Octadecenoyl-[acp] <=> Octadecanoyl-[acyl-carrier protein]. (2E)-Octadecenoyl-[acp] + NADH + H+ <=> Octadecanoyl-[acyl-carrier protein] + NAD+ (R07765, EC 1.3.1.9). Catalysed by enoyl-[acyl-carrier protein] reductase I: ZPR_3242; enoyl-[acyl-carrier protein] reductase II: ZPR_2920.
- Octadecanoyl-[acyl-carrier protein] => Oleoyl-[acyl-carrier protein]. Octadecanoyl-[acyl-carrier protein] + 2 Reduced ferredoxin + Oxygen + 2 H+ <=> Oleoyl-[acyl-carrier protein] + 2 Oxidized ferredoxin + 2 H2O (R03370, EC 1.14.19.2). Catalysed by acyl-[acyl-carrier protein] desaturase: ZPR_0309.
- Hexadecanoyl-[acp] => Hexadecenoyl-[acyl-carrier protein]. Hexadecanoyl-[acp] + 2 Reduced ferredoxin + Oxygen + 2 H+ <=> Hexadecenoyl-[acyl-carrier protein] + 2 Oxidized ferredoxin + 2 H2O (R08161, EC 1.14.19.2). Catalysed by acyl-[acyl-carrier protein] desaturase: ZPR_0309.
- Long-chain fatty acid => Long-chain acyl-CoA. ATP + Long-chain fatty acid + CoA <=> AMP + Diphosphate + Long-chain acyl-CoA (R00390, EC 6.2.1.3). Catalysed by long-chain-fatty-acid---CoA ligase: ZPR_2471.

Other genes on the map
- ZPR_2769: acyl-carrier protein [K02078]
- ZPR_0278: acyl carrier protein [K02078]

Modules complete in this genome
- beta-Oxidation, acyl-CoA synthesis (M00086)
- Fatty acid biosynthesis, initiation (M00082)
- Fatty acid biosynthesis, elongation (M00083)
